A KEGG organism pathway
Organism: Paeniglutamicibacter sp. Y32M11 (Prokaryotes > Bacteria > Actinomycetota > Paeniglutamicibacter)
Derived from the reference map by orthology, which does not show that the pathway is active here.

Genes
* arc (KUF55_09520): proteasome ATPase [K13527]
* prcA (KUF55_09500): proteasome subunit alpha [K03432; EC 3.4.25.1]
* prcB (KUF55_09505): proteasome subunit beta [K03433; EC 3.4.25.1]

Name of this pathway: Proteasome - Paeniglutamicibacter sp. Y32M11
KEGG pathway paey03050
Class: Genetic Information Processing > Folding, sorting and degradation
